A KEGG organism pathway
Organism: Cajanus cajan (pigeon pea) (Eukaryotes > Plants > Eudicots > Pea family)
Projected from a reference pathway through KEGG orthologs, so not all of it need apply to this organism.

Reaction sequence 1:
Step 1: Propanoyl-CoA <=> Propenoyl-CoA. Propanoyl-CoA + Oxygen <=> Propenoyl-CoA + Hydrogen peroxide (R12356, EC 1.3.3.6). Catalysed by acyl-CoA oxidase: 109800244, 109809855, 109810587, 109813631, ACX4 (109815394), ACX2 (109816357).
Step 2: Propenoyl-CoA <=> 3-Hydroxypropionyl-CoA. 3-Hydroxypropionyl-CoA <=> Propenoyl-CoA + H2O (R03045, EC 4.2.1.17). Catalysed by enoyl-CoA hydratase: ECHIA (109808378).
Step 3: 3-Hydroxypropionyl-CoA => 3-Hydroxypropanoate. 3-Hydroxypropanoate + CoA <=> 3-Hydroxypropionyl-CoA + H2O (R03158, EC 3.1.2.4). Catalysed by 3-hydroxyisobutyryl-CoA hydrolase: 109790644, 109793712, 109799848, 109803422, 109811258.
Step 4: 3-Hydroxypropanoate <=> 3-Oxopropanoate. 3-Hydroxypropanoate + NAD+ <=> 3-Oxopropanoate + NADH + H+ (R01608, EC 1.1.1.59). Catalysed by 3-hydroxyisobutyrate/3-hydroxypropionate dehydrogenase: 109803365.
Step 5: 3-Oxopropanoate => Acetyl-CoA. 3-Oxopropanoate + CoA + NAD+ <=> Acetyl-CoA + CO2 + NADH + H+ (R00705, EC 1.2.1.18, 1.2.1.27). Catalysed by malonate-semialdehyde dehydrogenase (acetylating) / methylmalonate-semialdehyde dehydrogenase: 109803240, 109803242, ALDH6B2 (109805205). Alternatively: 3-Oxopropanoate + CoA + NADP+ <=> Acetyl-CoA + CO2 + NADPH + H+ (R00706, EC 1.2.1.18). Catalysed by malonate-semialdehyde dehydrogenase (acetylating) / methylmalonate-semialdehyde dehydrogenase: 109803240, 109803242, ALDH6B2.

Further reactions:
- (2S,3R)-3-Hydroxybutane-1,2,3-tricarboxylate <=> Succinate. (2S,3R)-3-Hydroxybutane-1,2,3-tricarboxylate <=> Pyruvate + Succinate (R00409, EC 4.1.3.30). Catalysed by isocitrate/methylisocitrate lyase: ICL (109790422).
- Propanoyl-CoA <=> Propionyladenylate. Propionyladenylate + CoA <=> AMP + Propanoyl-CoA (R00926, EC 6.2.1.1). Catalysed by acetyl-CoA synthetase: ACS (109791507).
- Propionyladenylate <=> Propanoate. ATP + Propanoate <=> Diphosphate + Propionyladenylate (R01354, EC 6.2.1.1). Catalysed by acetyl-CoA synthetase: ACS.
- Thiamin diphosphate + 2-Oxobutanoate => 2-(alpha-Hydroxypropyl)thiamine diphosphate. 2-Oxobutanoate + Thiamin diphosphate <=> 2-(alpha-Hydroxypropyl)thiamine diphosphate + CO2 (R10996, EC 1.2.4.4). Catalysed by 2-oxoisovalerate dehydrogenase E1 component subunit alpha: 109795117, 109808045; 2-oxoisovalerate dehydrogenase E1 component subunit beta: 109803250.
- 2-(alpha-Hydroxypropyl)thiamine diphosphate + Enzyme N6-(lipoyl)lysine <=> Enzyme N6-(S-propyldihydrolipoyl)lysine + Thiamin diphosphate (R10997, EC 1.2.4.4). Catalysed by 2-oxoisovalerate dehydrogenase E1 component subunit alpha: 109795117, 109808045; 2-oxoisovalerate dehydrogenase E1 component subunit beta: 109803250.
- Enzyme N6-(S-propyldihydrolipoyl)lysine => Enzyme N6-(dihydrolipoyl)lysine + Propanoyl-CoA. Propanoyl-CoA + Enzyme N6-(dihydrolipoyl)lysine <=> CoA + Enzyme N6-(S-propyldihydrolipoyl)lysine (R10998, EC 2.3.1.168). Catalysed by 2-oxoisovalerate dehydrogenase E2 component (dihydrolipoyl transacylase): BCE2 (109809914).
- Enzyme N6-(dihydrolipoyl)lysine => Enzyme N6-(lipoyl)lysine. Enzyme N6-(dihydrolipoyl)lysine + NAD+ <=> Enzyme N6-(lipoyl)lysine + NADH + H+ (R07618, EC 1.8.1.4). Catalysed by dihydrolipoyl dehydrogenase: 109793046, LPD1 (109808086), 109811008.
- Acetyl-CoA => Malonyl-CoA. ATP + Acetyl-CoA + HCO3- <=> ADP + Orthophosphate + Malonyl-CoA (R00742, EC 6.4.1.2). Catalysed by acetyl-CoA carboxylase, biotin carboxylase subunit: CAC2 (109799596); acetyl-CoA carboxylase carboxyl transferase subunit alpha: 109802951, CAC3 (109815065); acetyl-CoA carboxylase carboxyl transferase subunit beta: accD (29293588); acetyl-CoA carboxylase biotin carboxyl carrier protein: 109788422, 109788423, 109788427, 109801759, 109802161, 109804905; acetyl-CoA carboxylase / biotin carboxylase 1: 109810760.
- Malonyl-CoA => Acetyl-CoA. Malonyl-CoA <=> Acetyl-CoA + CO2 (R00233, EC 4.1.1.9). Catalysed by malonyl-CoA decarboxylase: 109803354.
- (S)-Methylmalonate semialdehyde => Propanoyl-CoA. (S)-Methylmalonate semialdehyde + CoA + NAD+ <=> Propanoyl-CoA + CO2 + NADH + H+ (R00935, EC 1.2.1.27). Catalysed by malonate-semialdehyde dehydrogenase (acetylating) / methylmalonate-semialdehyde dehydrogenase: 109803240, 109803242, ALDH6B2.
- Succinate <=> Succinyl-CoA. GTP + Succinate + CoA <=> GDP + Orthophosphate + Succinyl-CoA (R00432, EC 6.2.1.4). Catalysed by succinyl-CoA synthetase alpha subunit: 109797466; succinyl-CoA synthetase beta subunit: 109795414.
- 2-Hydroxybutanoic acid <=> 2-Oxobutanoate. 2-Hydroxybutanoic acid + NAD+ <=> 2-Oxobutanoate + NADH + H+ (R01000, EC 1.1.1.27). Catalysed by L-lactate dehydrogenase: 109801439, 109808619.

Compounds on the reference map, across all species:
Acetyl-CoA; Oxaloacetate; Succinate; Thiamin diphosphate; Malonyl-CoA; Succinyl-CoA; beta-Alanine; Propanoyl-CoA; 2-Oxobutanoate; Glycerone phosphate; Propanoate; (S)-Lactate; 3-Oxopropanoate; (S)-Lactaldehyde; Propanal; Acrylic acid; Methylglyoxal; Propane-1,2-diol; (S)-Methylmalonyl-CoA; Propynoate; Lactoyl-CoA; Propenoyl-CoA; 3-Hydroxypropanoate; (R)-Methylmalonyl-CoA; Methylmalonate; 2-Methylcitrate; beta-Alanyl-CoA; Propanoyl phosphate; (Z)-But-2-ene-1,2,3-tricarboxylate; (2S,3R)-3-Hydroxybutane-1,2,3-tricarboxylate; Hydroxyacetone; 3-Hydroxypropionyl-CoA; Propane-1-ol; Propionyladenylate; 2-Hydroxybutanoic acid; 3-Oxopropionyl-CoA; (S)-Methylmalonate semialdehyde; Enzyme N6-(lipoyl)lysine; Enzyme N6-(dihydrolipoyl)lysine; 2-(alpha-Hydroxypropyl)thiamine diphosphate; Enzyme N6-(S-propyldihydrolipoyl)lysine; 2-Methyl-trans-aconitate

Name of this pathway: Propanoate metabolism - Cajanus cajan (pigeon pea)
KEGG pathway ccaj00640
Class: Metabolism > Carbohydrate metabolism

Related pathways:
- Glycolysis / Gluconeogenesis; Citrate cycle (TCA cycle); Glycine, serine and threonine metabolism; Cysteine and methionine metabolism; Valine, leucine and isoleucine degradation; beta-Alanine metabolism; Pyruvate metabolism; C5-Branched dibasic acid metabolism; Pantothenate and CoA biosynthesis
